Organism: Tarenaya hassleriana
Source: MapMan bin assignment (PLAZA 5.0)

Genes assigned to this bin (2):
- THA.LOC104807697
- THA.LOC104824873

MapMan bin: Lipid metabolism > lipid trafficking > peroxisomal fatty acid transporter (PXA1)
Identifier: 5.8.4
Parent bin: Lipid metabolism > lipid trafficking
